Methylglyoxal degradation in Pseudomonas moraviensis

Class: Secondary metabolite metabolism. Proteins placed by automatic annotation (unreviewed entries).

Sub-pathway: (R)-lactate from methylglyoxal
Step 1 of 2: lactoylglutathione lyase (EC 4.4.1.5). Genes: gloA (CKQ80_00565, A0A2A2PEE1)
  (R)-S-lactoylglutathione = methylglyoxal + glutathione [RHEA:19069]
Step 2 of 2: hydroxyacylglutathione hydrolase (EC 3.1.2.6). Genes: gloB (CKQ80_25850, A0A2A2PSY9)
  an S-(2-hydroxyacyl)glutathione + H2O = a 2-hydroxy carboxylate + glutathione + H(+) [RHEA:21864]
